DNA replication in Anaplasma marginale str. Florida

Class: Genetic information processing. Proteins placed by automatic annotation (unreviewed entries).

Member: ribonucleoside-diphosphate reductase (EC 1.17.4.1). Genes: nrdB (AMF_355, B9KIB1), nrdA (AMF_644, B9KJ21)
  a 2'-deoxyribonucleoside 5'-diphosphate + [thioredoxin]-disulfide + H2O = a ribonucleoside 5'-diphosphate + [thioredoxin]-dithiol [RHEA:23252]
